Gluconeogenesis in Ignavibacterium album JCM 16511

Class: Carbohydrate biosynthesis. Proteins placed by automatic annotation (unreviewed entries).

Member: fructose-bisphosphatase (EC 3.1.3.11). Genes: fbp (IALB_2637, I0AMY3)
  beta-D-fructose 1,6-bisphosphate + H2O = beta-D-fructose 6-phosphate + phosphate [RHEA:11064]
Member: triose-phosphate isomerase (EC 5.3.1.1). Genes: tpiA (IALB_3100, I0AP96)
  D-glyceraldehyde 3-phosphate = dihydroxyacetone phosphate [RHEA:18585]
Member: phosphoenolpyruvate carboxykinase (ATP) (EC 4.1.1.49). Genes: pckA (IALB_1079, I0AII3), pckA (IALB_1142, I0AIP6)
  oxaloacetate + ATP = phosphoenolpyruvate + ADP + CO2 [RHEA:18617]
